A KEGG organism pathway
Organism: Drosophila serrata (Eukaryotes > Animals > Insects > Diptera)
The steps and any description are KEGG's general ones. This genome's genes are matched to them by orthology.

## Interactions and regulation (reference wiring, genes placed by orthology)
Key: -> activation, -| inhibition, => induced expression, =| repressed expression, --- binding, -+- dissociation, ..> indirect effect, -/- lost interaction, ... state change.
ptc -| smo
hh --- ihog; boi
hh -> ptc (binding/association)
ihog --- ptc
boi --- ptc
Su(fu) --- ci
cos --- ci; fu; Pka-C1 group (Pka-C1, Pka-C2, 110186878 [PKA], 110186879 [PKA], 110186882 [PKA]); CkIalpha group (CkIalpha, gish, dco, 110177198 [CSNK1A], 110180206 [CSNK1A], 110187211 [CSNK1A], 110184888 [CSNK1E]); sgg/gskt
sgg/gskt -> ci (phosphorylation)
CkIalpha group -> ci (phosphorylation)
Pka-C1 group -> ci (phosphorylation)
Smurf -> ptc
fu -| Su(fu)
fu -> cos; ci (phosphorylation)
Su(fu) -| ci
cos --- smo
CkIalpha group -> smo (phosphorylation)
Pka-C1 group -> smo (phosphorylation)
Gprk2 -> smo (phosphorylation)
The complex of slmb + Cul6/Cul1 + SkpA group (SkpA, SkpF, 110177597 [SKP1], 110177859 [SKP1], 110179109 [SKP1], 110183073 [SKP1], 110191962 [SKP1]) + Roc1a group (Roc1a, Roc1b, 110181408 [RBX1], 110181780 [RBX1]) ubiquitinates ci
ci =| rdx; ptc; 110184975 [BMP4]; en
The complex of Cul3 + rdx ubiquitinates ci
ci => rdx; ptc; 110184975 [BMP4]; en

## Genes
ptc (110189362): protein patched [K06225]
smo (110178175): protein smoothened [K06226]
cos (110189596): kinesin-like protein costa isoform X1 [K06227]
fu (110181738): serine/threonine-protein kinase fused [K06228; EC 2.7.11.1]
Pka-C1 (110177889): cAMP-dependent protein kinase catalytic subunit [K04345; EC 2.7.11.11]
110186878: protein kinase DC1 [K04345; EC 2.7.11.11]
110186879: protein kinase DC1-like [K04345; EC 2.7.11.11]
Pka-C2 (110186881): protein kinase DC1 isoform X1 [K04345; EC 2.7.11.11]
110186882: protein kinase DC1-like isoform X1 [K04345; EC 2.7.11.11]
110177198: casein kinase I [K08957; EC 2.7.11.1]
CkIalpha (110178856): casein kinase I [K08957; EC 2.7.11.1]
110180206: casein kinase I [K08957; EC 2.7.11.1]
110187211: casein kinase I [K08957; EC 2.7.11.1]
gish (110176571): casein kinase I isoform X1 [K08958; EC 2.7.11.1]
110184888: LOW QUALITY PROTEIN: casein kinase I [K08960; EC 2.7.11.1]
dco (110186504): discs overgrown protein kinase [K08960; EC 2.7.11.1]
sgg (110182587): serine/threonine-protein kinase PITSLRE isoform X1 [K03083; EC 2.7.11.26]
gskt (110190713): putative glycogen synthase kinase-3 homolog isoform X1 [K03083; EC 2.7.11.26]
ci (110185396): transcriptional activator cubitus interruptus [K16799]
Su(fu) (110186606): suppressor of fused homolog [K06229]
slmb (110190865): beta-TrCP [K03362]
Cul6 (110177489): cullin homolog 1 [K03347]
Cul1 (110182942): cullin homolog 1 [K03347]
110177597: E3 ubiquitin ligase complex SCF subunit sconC [K03094]
110177859: S-phase kinase-associated protein 1 [K03094]
SkpA (110178201): S-phase kinase-associated protein 1 [K03094]
SkpF (110178452): S-phase kinase-associated protein 1 [K03094]
110179109: E3 ubiquitin ligase complex SCF subunit sconC [K03094]
110183073: S-phase kinase-associated protein 1-like [K03094]
110191962: S-phase kinase-associated protein 1-like [K03094]
Roc1a (110178156): RING-box protein 1A [K03868; EC 2.3.2.32]
110181408: RING-box protein 1-like [K03868; EC 2.3.2.32]
Roc1b (110181527): RING-box protein 1B [K03868; EC 2.3.2.32]
110181780: RING-box protein 1-like [K03868; EC 2.3.2.32]
rdx (110191364): protein roadkill isoform X1 [K10523]
110184975: LOW QUALITY PROTEIN: protein decapentaplegic [K04662]
en (110179316): segmentation polarity homeobox protein engrailed [K09319]
hh (110191005): protein hedgehog [K06224]
rasp (110182771): protein-cysteine N-palmitoyltransferase Rasp [K24678; EC 2.3.1.-]
disp (110189561): protein dispatched [K24680]
ihog (110185641): interference hedgehog [K20244]
boi (110179431): interference hedgehog isoform X1 [K20245]
Smurf (110190976): E3 ubiquitin-protein ligase Smurf1 [K04678; EC 2.3.2.26]
Gprk2 (110191388): LOW QUALITY PROTEIN: G protein-coupled receptor kinase 2 [K08291; EC 2.7.11.16]
Cul3 (110183118): cullin-3-A isoform X1 [K03869]

This pathway is Hedgehog signaling pathway - fly - Drosophila serrata.
KEGG pathway dsr04341
Class: Environmental Information Processing > Signal transduction
